One subsystem of Gut microbiome atlas model msp_0253, a genome-scale metabolic model of unclassified Bilophila (metagenomic species pangenome msp_0253): 32 reactions.
The model file names no subsystems; reactions are grouped by the subsystem or pathway that their identifiers have in BiGG, VMH, KEGG or MetaCyc, so a group may be only a fragment of its pathway.

- ATP + Acetyl-CoA + H2CO3 <=> ADP + Phosphate + H+ + Malonyl-CoA in the cytosol. Acetyl-CoA:carbon-dioxide ligase (ADP-forming) (EC 6.4.1.2), no gene assigned.
- ATP + CoA + H+ + Palmitate => PPi + AMP + Palmitoyl-CoA in the cytosol. Palmitate:CoA ligase (AMP-forming) (EC 6.2.1.3), no gene assigned.
- NADH + H+ + But-2-enoyl-[acyl-carrier protein] => NAD + Butyryl-ACP in the cytosol. Butyryl-[acyl-carrier protein]:malonyl-CoA (EC 1.3.1.9, 2.3.1.86), no gene assigned.
- H+ + Butyryl-ACP + Malonyl-acyl-carrierprotein- => CO2 + 3-Oxohexanoyl-[acp] + ACP in the cytosol. butyryl-[acyl-carrier protein]:malonyl-[acyl-carrier-protein] (EC 2.3.1.41, 2.3.1.85, 2.3.1.86, 2.3.1.179, 2.3.1.180), no gene assigned.
- NADPH + H+ + 3-Oxohexanoyl-[acp] => NADP + D-3-Hydroxyhexanoyl-[acp] in the cytosol. (3R)-3-Hydroxyhexanoyl-[acyl-carrier-protein]:NADP+ oxidoreductase (EC 1.1.1.100, 2.3.1.85, 2.3.1.86), no gene assigned.
- NADH + H+ + (2E)-Tetradecenoyl-[acp] => NAD + Myristoyl-ACP in the cytosol. Tetradecanoyl-[acyl-carrier protein]:malonyl-CoA (EC 1.3.1.9, 2.3.1.86), no gene assigned.
- H+ + Myristoyl-ACP + Malonyl-acyl-carrierprotein- => CO2 + 3-oxohexadecanoyl-acp + ACP in the cytosol. Tetradecanoyl-[acyl-carrier protein]:malonyl-[acyl-carrier-protein] (EC 2.3.1.41, 2.3.1.85, 2.3.1.86, 2.3.1.179, 2.3.1.180), no gene assigned.
- NADPH + H+ + 3-oxohexadecanoyl-acp => NADP + R-3-hydroxypalmitoyl-acyl-carrierprotein- in the cytosol. (3R)-3-Hydroxypalmitoyl-[acyl-carrier-protein]:NADP+ oxidoreductase (EC 1.1.1.100, 2.3.1.85, 2.3.1.86), no gene assigned.
- NADH + H+ + (2E)-Dodecenoyl-[acp] => NAD + Dodecanoyl-ACP in the cytosol. Dodecanoyl-[acyl-carrier protein]:malonyl-CoA (EC 1.3.1.9, 2.3.1.86), no gene assigned.
- H+ + Dodecanoyl-ACP + Malonyl-acyl-carrierprotein- => CO2 + 3-oxotetradecanoyl-acp + ACP in the cytosol. dodecanoyl-[acyl-carrier-protein]:malonyl-[acyl-carrier-protein] (EC 2.3.1.41, 2.3.1.85, 2.3.1.86, 2.3.1.179, 2.3.1.180), no gene assigned.
- NADPH + H+ + 3-oxotetradecanoyl-acp => NADP + HMA in the cytosol. (3R)-3-Hydroxytetradecanoyl-[acyl-carrier-protein]:NADP+ (EC 1.1.1.100, 2.3.1.85, 2.3.1.86), no gene assigned.
- NADH + H+ + (2E)-Octenoyl-[acp] => NAD + Octanoyl-ACP in the cytosol. Octanoyl-[acyl-carrier protein]:malonyl-CoA (EC 1.3.1.9, 2.3.1.86), no gene assigned.
- H+ + Octanoyl-ACP + Malonyl-acyl-carrierprotein- => CO2 + 3-oxodecanoyl-acp + ACP in the cytosol. Octanoyl-[acyl-carrier protein]:malonyl-[acyl-carrier-protein] (EC 2.3.1.41, 2.3.1.85, 2.3.1.86, 2.3.1.179, 2.3.1.180), no gene assigned.
- NADPH + H+ + 3-oxodecanoyl-acp => NADP + (R)-3-Hydroxydecanoyl-[acyl-carrier protein] in the cytosol. (3R)-3-Hydroxydecanoyl-[acyl-carrier-protein]:NADP+ oxidoreductase (EC 1.1.1.100, 2.3.1.85, 2.3.1.86), no gene assigned.
- NADH + H+ + (2E)-Hexenoyl-[acp] => NAD + Hexanoyl-ACP in the cytosol. Hexanoyl-[acyl-carrier protein]:malonyl-CoA (EC 1.3.1.9, 2.3.1.86), no gene assigned.
- H+ + Hexanoyl-ACP + Malonyl-acyl-carrierprotein- => CO2 + 3-oxooctanoyl-acp + ACP in the cytosol. hexanoyl-[acyl-carrier protein]:malonyl-[acyl-carrier-protein] (EC 2.3.1.41, 2.3.1.85, 2.3.1.86, 2.3.1.179, 2.3.1.180), no gene assigned.
- NADPH + H+ + 3-oxooctanoyl-acp => NADP + (R)-3-Hydroxyoctanoyl-[acyl-carrier protein] in the cytosol. (3R)-3-Hydroxyoctanoyl-[acyl-carrier-protein]:NADP+ oxidoreductase (EC 1.1.1.100, 2.3.1.85, 2.3.1.86), no gene assigned.
- NADH + H+ + (2E)-Decenoyl-[acp] => NAD + Decanoyl-ACP in the cytosol. Decanoyl-[acyl-carrier protein]:malonyl-CoA (EC 1.3.1.9, 2.3.1.86), no gene assigned.
- H+ + Decanoyl-ACP + Malonyl-acyl-carrierprotein- => CO2 + 3-oxododecanoyl-acp + ACP in the cytosol. Decanoyl-[acyl-carrier protein]:malonyl-[acyl-carrier-protein] (EC 2.3.1.41, 2.3.1.85, 2.3.1.86, 2.3.1.179, 2.3.1.180), no gene assigned.
- NADPH + H+ + 3-oxododecanoyl-acp => NADP + D-3-Hydroxydodecanoyl-[acp] in the cytosol. (3R)-3-Hydroxydodecanoyl-[acyl-carrier-protein]:NADP+ oxidoreductase (EC 1.1.1.100, 2.3.1.85, 2.3.1.86), no gene assigned.
- NADH + H+ + (2E)-Hexadecenoyl-[acp] => NAD + hexadecanoyl-acp in the cytosol. Hexadecanoyl-[acyl-carrier protein]:malonyl-CoA (EC 1.3.1.9, 2.3.1.86), no gene assigned.
- NADP + (R)-3-Hydroxybutanoyl-[acyl-carrier protein] <=> NADPH + H+ + Acetoacetyl-ACP in the cytosol. (3R)-3-Hydroxybutanoyl-[acyl-carrier protein]:NADP+ oxidoreductase (EC 1.1.1.100, 2.3.1.85, 2.3.1.86), no gene assigned.
- H+ + Malonyl-acyl-carrierprotein- + Acetyl-ACP => CO2 + Acetoacetyl-ACP + ACP in the cytosol. Acyl-[acyl-carrier-protein]:malonyl-[acyl-carrier-protein] (EC 2.3.1.41, 2.3.1.85, 2.3.1.86, 2.3.1.179, 2.3.1.180), no gene assigned.
- NADPH + H+ + (2E)-Tetradecenoyl-[acp] => NADP + Myristoyl-ACP in the cytosol. Tetradecanoyl-[acyl-carrier protein]:malonyl-CoA (EC 1.3.1.10, 2.3.1.85), no gene assigned.
- NADPH + H+ + (2E)-Octenoyl-[acp] => NADP + Octanoyl-ACP in the cytosol. Octanoyl-[acyl-carrier protein]:malonyl-CoA (EC 1.3.1.10, 2.3.1.85), no gene assigned.
- NADPH + H+ + But-2-enoyl-[acyl-carrier protein] => NADP + Butyryl-ACP in the cytosol. Butyryl-[acyl-carrier protein]:malonyl-CoA (EC 1.3.1.10), no gene assigned.
- NADPH + H+ + (2E)-Hexadecenoyl-[acp] => NADP + hexadecanoyl-acp in the cytosol. Hexadecanoyl-[acyl-carrier protein:malonyl-CoA (EC 1.3.1.10, 2.3.1.85), no gene assigned.
- NADPH + H+ + (2E)-Dodecenoyl-[acp] => NADP + Dodecanoyl-ACP in the cytosol. Dodecanoyl-[acyl-carrier protein]: malonyl-CoA (EC 1.3.1.10, 2.3.1.85), no gene assigned.
- NADPH + H+ + (2E)-Decenoyl-[acp] => NADP + Decanoyl-ACP in the cytosol. Decanoyl-[acyl-carrier protein]:malonyl-CoA (EC 1.3.1.10, 2.3.1.85), no gene assigned.
- NADPH + H+ + (2E)-Hexenoyl-[acp] => NADP + Hexanoyl-ACP in the cytosol. Hexanoyl-[acyl-carrier protein]:oxoacyl- and enoyl-reducing and (EC 1.3.1.10, 2.3.1.85), no gene assigned.
- NADPH + H+ + 3-Oxostearoyl-[acp] => NADP + 3-Hydroxystearoyl-[acp] in the cytosol. 3oxoacyl-acp reductase (c18:0) (EC 1.1.1.100), no gene assigned.
- NADH + H+ + (2E)-Octadecenoyl-[acp] => NAD + Stearoyl-[acyl-carrier protein] in the cytosol. rxn07579 (EC 1.3.1.-), no gene assigned.

Subsystem: Fatty acid biosynthesis